2-deoxy-D-ribose 1-phosphate degradation in Streptococcus constellatus subsp. pharyngis SK1060 = CCUG 46377

Class: Carbohydrate degradation. Proteins placed by automatic annotation (unreviewed entries).

Sub-pathway: D-glyceraldehyde 3-phosphate and acetaldehyde from 2-deoxy-alpha-D-ribose 1-phosphate
Step 2 of 2: deoxyribose-phosphate aldolase (EC 4.1.2.4). Genes: deoC (ANG5_1161, F9P6E1)
  2-deoxy-D-ribose 5-phosphate = D-glyceraldehyde 3-phosphate + acetaldehyde [RHEA:12821]
